A KEGG organism pathway
Organism: Crassaminicella indica (Prokaryotes > Bacteria > Clostridia > Crassaminicella)
Projected from a reference pathway through KEGG orthologs, so not all of it need apply to this organism.

Reaction sequence 1 (genes listed for only part of it):
1) GTP => Formamidopyrimidine nucleoside triphosphate. GTP + H2O <=> Formamidopyrimidine nucleoside triphosphate (R00428, EC 3.5.4.16). Catalysed by GTP cyclohydrolase IA: folE (KVH43_05635).
2) Formamidopyrimidine nucleoside triphosphate => 2,5-Diaminopyrimidine nucleoside triphosphate. Formamidopyrimidine nucleoside triphosphate + H2O <=> 2,5-Diaminopyrimidine nucleoside triphosphate + Formate (R05046, EC 3.5.4.16). Catalysed by GTP cyclohydrolase IA: folE.
3) 2,5-Diaminopyrimidine nucleoside triphosphate <=> 2,5-Diamino-6-(5'-triphosphoryl-3',4'-trihydroxy-2'-oxopentyl)-amino-4-oxopyrimidine (R05048, EC 3.5.4.16). Catalysed by GTP cyclohydrolase IA: folE.
4) 2,5-Diamino-6-(5'-triphosphoryl-3',4'-trihydroxy-2'-oxopentyl)-amino-4-oxopyrimidine => 7,8-Dihydroneopterin 3'-triphosphate. 7,8-Dihydroneopterin 3'-triphosphate + H2O <=> 2,5-Diamino-6-(5'-triphosphoryl-3',4'-trihydroxy-2'-oxopentyl)-amino-4-oxopyrimidine (R04639, EC 3.5.4.16). Catalysed by GTP cyclohydrolase IA: folE.
5) 7,8-Dihydroneopterin 3'-triphosphate => Dihydroneopterin phosphate. Reaction R04638. No gene is listed for this step.
6) Dihydroneopterin phosphate => 7,8-Dihydroneopterin. Reaction R04621. No gene is listed for this step.
7) 7,8-Dihydroneopterin => 6-(Hydroxymethyl)-7,8-dihydropterin. 7,8-Dihydroneopterin <=> Glycolaldehyde + 6-(Hydroxymethyl)-7,8-dihydropterin (R03504, EC 4.1.2.25). Catalysed by 7,8-dihydroneopterin aldolase/epimerase/oxygenase: folB (KVH43_05625).
8) 6-(Hydroxymethyl)-7,8-dihydropterin => 6-Hydroxymethyl-7,8-dihydropterin diphosphate. ATP + 6-(Hydroxymethyl)-7,8-dihydropterin <=> AMP + 6-Hydroxymethyl-7,8-dihydropterin diphosphate (R03503, EC 2.7.6.3). Catalysed by 2-amino-4-hydroxy-6-hydroxymethyldihydropteridine diphosphokinase: folK (KVH43_05620).
9) From the product of step 7: 6-(Hydroxymethyl)-7,8-dihydropterin => Dihydropteroate. 6-(Hydroxymethyl)-7,8-dihydropterin + 4-Aminobenzoate <=> Dihydropteroate + H2O (R03066, EC 2.5.1.15). Catalysed by dihydropteroate synthase: folP (KVH43_05630).
10) From the product of step 8: 6-Hydroxymethyl-7,8-dihydropterin diphosphate => Dihydropteroate. 6-Hydroxymethyl-7,8-dihydropterin diphosphate + 4-Aminobenzoate <=> Diphosphate + Dihydropteroate (R03067, EC 2.5.1.15). Catalysed by dihydropteroate synthase: folP.
11) Dihydropteroate => Dihydrofolate. ATP + Dihydropteroate + L-Glutamate <=> ADP + Orthophosphate + Dihydrofolate (R02237, EC 6.3.2.12, 6.3.2.17). Catalysed by dihydrofolate synthase / folylpolyglutamate synthase: KVH43_09200.
12) Dihydrofolate <=> Tetrahydrofolate. Reaction R00936 or R00939. No gene is listed for this step.

Further reactions:
* GTP => 2,5-Diamino-6-(5-phospho-D-ribosylamino)pyrimidin-4(3H)-one. GTP + 4 H2O <=> Formate + 2,5-Diamino-6-(5-phospho-D-ribosylamino)pyrimidin-4(3H)-one + 2 Orthophosphate (R00425, EC 3.5.4.25). Catalysed by 3,4-dihydroxy 2-butanone 4-phosphate synthase / GTP cyclohydrolase II: KVH43_03585.
* 7,8-Dihydroneopterin => 7,8-Dihydroxanthopterin. 7,8-Dihydroneopterin + Oxygen <=> 7,8-Dihydroxanthopterin + Formate + Glycolaldehyde (R11037, EC 1.13.11.81). Catalysed by 7,8-dihydroneopterin aldolase/epimerase/oxygenase: folB.
* 7,8-Dihydroneopterin <=> 7,8-Dihydromonapterin (R11073, EC 5.1.99.8). Catalysed by 7,8-dihydroneopterin aldolase/epimerase/oxygenase: folB.
* 4-(beta-D-Ribofuranosyl)aniline 5'-phosphate + 6-Hydroxymethyl-7,8-dihydropterin diphosphate => N-[(7,8-Dihydropterin-6-yl)methyl]-4-(beta-D-ribofuranosyl)aniline 5'-phosphate. 6-Hydroxymethyl-7,8-dihydropterin diphosphate + 4-(beta-D-Ribofuranosyl)aniline 5'-phosphate <=> N-[(7,8-Dihydropterin-6-yl)methyl]-4-(beta-D-ribofuranosyl)aniline 5'-phosphate + Diphosphate (R10339, EC 2.5.1.105). Catalysed by 7,8-dihydropterin-6-yl-methyl-4-(beta-D-ribofuranosyl)aminobenzene 5'-phosphate synthase: KVH43_11895.
* Tetrahydrofolate <=> THF-L-glutamate. ATP + Tetrahydrofolate + L-Glutamate <=> ADP + Orthophosphate + THF-L-glutamate (R00942, EC 6.3.2.17). Catalysed by dihydrofolate synthase / folylpolyglutamate synthase: KVH43_09200.
* Chorismate => 4-Amino-4-deoxychorismate. Chorismate + L-Glutamine <=> 4-Amino-4-deoxychorismate + L-Glutamate (R01716, EC 2.6.1.85). Catalysed by para-aminobenzoate synthetase component II: KVH43_05650; para-aminobenzoate synthetase component I: pabB (KVH43_05645).
* THF-polyglutamate <=> THF-polyglutamate. ATP + THF-polyglutamate(n) + L-Glutamate <=> ADP + Orthophosphate + THF-polyglutamate(n+1) (R04241, EC 6.3.2.17). Catalysed by dihydrofolate synthase / folylpolyglutamate synthase: KVH43_09200.

Compounds on the reference map, across all species:
GTP; Tetrahydrofolate; 5-Phospho-alpha-D-ribose 1-diphosphate; 4-Hydroxybenzoate; Chorismate; Glycolaldehyde; Dihydrobiopterin; Tetrahydrobiopterin; Dihydrofolate; Folate; 4-Aminobenzoate; Sepiapterin; Dihydropteroate; 5,6,7,8-Tetrahydromethanopterin; 6-(Hydroxymethyl)-7,8-dihydropterin; 2,5-Diamino-6-(5-phospho-D-ribosylamino)pyrimidin-4(3H)-one; Pyrimidodiazepine; 7,8-Dihydrobiopterin; THF-polyglutamate; 6-Pyruvoyltetrahydropterin; 6-Lactoyl-5,6,7,8-tetrahydropterin; 6-Hydroxymethyl-7,8-dihydropterin diphosphate; 7,8-Dihydroneopterin; 7,8-Dihydroneopterin 3'-triphosphate; Formamidopyrimidine nucleoside triphosphate; 2,5-Diaminopyrimidine nucleoside triphosphate; Molybdopterin; Dihydroneopterin phosphate; Neopterin; 7,8-Dihydromethanopterin; 2,5-Diamino-6-(5'-triphosphoryl-3',4'-trihydroxy-2'-oxopentyl)-amino-4-oxopyrimidine; Biopterin; THF-L-glutamate; 4-Amino-4-deoxychorismate; 4a-Hydroxytetrahydrobiopterin; 7-Cyano-7-carbaguanine; 7-Aminomethyl-7-carbaguanine; Molybdoenzyme molybdenum cofactor; Precursor Z; Tetrahydrosarcinapterin; Adenylated molybdopterin; Guanylyl molybdenum cofactor; 6-Carboxy-5,6,7,8-tetrahydropterin; 7-Carboxy-7-carbaguanine; L-threo-Tetrahydrobiopterin; 4-(beta-D-Ribofuranosyl)aniline 5'-phosphate; N-[(7,8-Dihydropterin-6-yl)methyl]-4-(beta-D-ribofuranosyl)aniline 5'-phosphate; 7,8-Dihydroneopterin 2'-phosphate; 7,8-Dihydroneopterin 2',3'-cyclic phosphate; 5,6,7,8-Tetrahydromonapterin; 7,8-Dihydromonapterin; 7,8-Dihydroxanthopterin; 7,8-Dihydromonapterin 3'-triphosphate; 4-(beta-D-Ribofuranosyl)phenol 5'-phosphate; (8S)-3',8-Cyclo-7,8-dihydroguanosine 5'-triphosphate; Cytidylyl molybdenum cofactor; Thio-molybdenum cofactor; 6-(1'-Hydroxy-2'-oxopropyl)-tetrahydropterin

The pathway described above: Folate biosynthesis - Crassaminicella indica
KEGG pathway cras00790
Class: Metabolism > Metabolism of cofactors and vitamins

Related pathways:
* Purine metabolism; Benzoate degradation; Phenylalanine, tyrosine and tryptophan biosynthesis; One carbon pool by folate; Methane metabolism
